EMBL GEMs Mycobacterium brumae: Lipids
Organism: Mycobacterium brumae
5 reactions and 4 genes.
The model file names no subsystems; reactions are grouped by the subsystem or pathway that their identifiers have in BiGG, VMH, KEGG or MetaCyc, so a group may be only a fragment of its pathway.

reaction | equation | compartment | EC | gene rule | PMID
ACACT5r_1: Acetyl CoA C acyltransferase  decanoyl CoA | Acetyl-CoA + Decanoyl CoA ⇌ 3-Oxododecanoyl-CoA + CoA | cytosol | 2.3.1.16 | WP_090589222.1 | -
ACACT6r_1: Acetyl CoA C acyltransferase  dodecanoyl CoA | Acetyl-CoA + Dodecanoyl CoA n C120CoA ⇌ 3-Oxotetradecanoyl-CoA + CoA | cytosol | - | WP_090589222.1 | -
ACOAD20: Acyl CoA dehydrogenase  2 methylbutnoyl CoA | O2 + 2 2-Methylbutanoyl-CoA → 2 H2O + 2 Trans-2-Methylbut-2-enoyl-CoA | cytosol | 1.3.99.2 | WP_090589415.1 or WP_090591265.1 | -
ACOAD4_1: Acyl CoA dehydrogenase  decanoyl CoA | NAD+ + Decanoyl CoA ⇌ Trans-Dec-2-enoyl-CoA + H+ + NADH | cytosol | 1.1.1, 1.3.99.3 | WP_090587405.1 | -
ACOAD5_1: Acyl CoA dehydrogenase  dodecanoyl CoA | NAD+ + Dodecanoyl CoA n C120CoA ⇌ H+ + NADH + Trans Dodec 2 enoyl CoA | cytosol | - | WP_090587405.1 | -